L-phenylalanine biosynthesis in Roseivirga pacifica

Class: Amino-acid biosynthesis. Proteins placed by automatic annotation (unreviewed entries).

Sub-pathway: phenylpyruvate from prephenate
Step 1 of 1: prephenate dehydratase (EC 4.2.1.51). Genes: SAMN05216290_1621 (A0A1I0P101)
  prephenate + H(+) = 3-phenylpyruvate + CO2 + H2O [RHEA:21648]
